Organism: Thauera phenylacetica B4P. Proteins placed by automatic annotation (unreviewed entries).

Member: UDP-N-acetylmuramate L-alanyl-gamma-D-glutamyl-meso-2,6-diaminoheptanedioate ligase (EC 6.3.2.45). Genes: mpl (C667_21099, N6ZS81)
  UDP-N-acetyl-alpha-D-muramate + L-alanyl-gamma-D-glutamyl-meso-2,6-diaminopimelate + ATP = UDP-N-acetyl-alpha-D-muramoyl-L-alanyl-gamma-D-glutamyl-meso-2,6-diaminopimelate + ADP + phosphate + H(+) [RHEA:29563]
Other members. Genes: nagZ (C667_09703, N6ZYT6)

Pathway: peptidoglycan recycling (cell wall biogenesis) in Thauera phenylacetica B4P.
